One subsystem of EMBL GEMs Hyphomonas johnsonii MHS 2, a genome-scale metabolic model of Hyphomonas johnsonii MHS 2: 12 reactions and 10 genes.
The model file names no subsystems; reactions are grouped by the subsystem or pathway that their identifiers have in BiGG, VMH, KEGG or MetaCyc, so a group may be only a fragment of its pathway.

reaction | equation | compartment | EC | gene rule | PMID
Murein D,D-carboxypeptidase (murein5p3p) (periplasm) | H2O + Two linked disacharide pentapeptide and tripeptide murein units (uncrosslinked, middle of chain) => D-Alanine + Two linked disacharide tetrapeptide and tripeptide murein units (uncrosslinked, middle of chain) | periplasm | 3.4.16.4 | WP_051618688.1 or WP_084141528.1 or WP_084142185.1 | -
Murein L,D-carboxypeptidase (murein4p3p) (periplasm) | H2O + Two linked disacharide tetrapeptide and tripeptide murein units (uncrosslinked, middle of chain) => D-Alanine + Two linked disacharide tripeptide murein units (uncrosslinked, middle of chain) | periplasm | 3.4.17.13 | - | -
Murein polymerizing transglycosylase | 2 Undecaprenyl-diphospho-N-acetylmuramoyl-(N-acetylglucosamine)-L-ala-D-glu-meso-2,6-diaminopimeloyl-D-ala-D-ala [cytosol] => 2 H+ [cytosol] + 2 Undecaprenyl diphosphate [cytosol] + Two linked disacharide pentapeptide murein units (uncrosslinked, middle of chain) [periplasm] | several | - | WP_035615610.1 or WP_035617354.1 or WP_084141273.1 or WP_084141593.1 or WP_084141720.1 or (WP_035617354.1 and WP_035617550.1) or (WP_035617550.1 and WP_084141720.1) | -
Murein crosslinking transpeptidase 1A:(A2pm->D-ala) (periplasm) | Two linked disacharide pentapeptide murein units (uncrosslinked, middle of chain) => D-Alanine + Two disacharide linked murein units, pentapeptide crosslinked tetrapeptide (A2pm->D-ala) (middle of chain) | periplasm | - | WP_035615784.1 or WP_084141720.1 | -
Murein D,D-carboxypeptidase (murein5px4p) (periplasm) | H2O + Two disacharide linked murein units, pentapeptide crosslinked tetrapeptide (A2pm->D-ala) (middle of chain) => D-Alanine + Two disacharide linked murein units, tetrapeptide corsslinked tetrapeptide (A2pm->D-ala) (middle of chain) | periplasm | 3.4.16.4 | WP_051618688.1 or WP_084141528.1 or WP_084142185.1 | -
Murein crosslinking transpeptidase 1B:(A2pm->A2pm) (periplasm) | Two linked disacharide pentapeptide murein units (uncrosslinked, middle of chain) => D-Alanyl-D-alanine + Two disacharide linked murein units, pentapeptide corsslinked tripeptide (A2pm->A2pm) (middle of chain) | periplasm | - | WP_035615784.1 or WP_084141720.1 | -
Murein D,D-carboxypeptidase (murein5p5p) (periplasm) | H2O + Two linked disacharide pentapeptide murein units (uncrosslinked, middle of chain) => D-Alanine + Two linked disacharide pentapeptide and tetrapeptide murein units (uncrosslinked, middle of chain) | periplasm | 3.4.16.4 | WP_051618688.1 or WP_084141528.1 or WP_084142185.1 | -
Murein D,D-carboxypeptidase (murein5p4p) (periplasm) | H2O + Two linked disacharide pentapeptide and tetrapeptide murein units (uncrosslinked, middle of chain) => D-Alanine + Two linked disacharide tetrapeptide murein units (uncrosslinked, middle of chain) | periplasm | 3.4.16.4 | WP_051618688.1 or WP_084141528.1 or WP_084142185.1 | -
Murein L,D-carboxypeptidase (murein4p4p) (periplasm) | H2O + Two linked disacharide tetrapeptide murein units (uncrosslinked, middle of chain) => D-Alanine + Two linked disacharide tetrapeptide and tripeptide murein units (uncrosslinked, middle of chain) | periplasm | 3.4.17.13 | - | -
Murein polymerizing transglycosylase 2 (three linked units) | Undecaprenyl-diphospho-N-acetylmuramoyl-(N-acetylglucosamine)-L-ala-D-glu-meso-2,6-diaminopimeloyl-D-ala-D-ala [cytosol] + Two linked disacharide pentapeptide murein units (uncrosslinked, middle of chain) [periplasm] => H+ [cytosol] + Undecaprenyl diphosphate [cytosol] + Three linked disacharide pentapeptide murein units (uncrosslinked, middle of chain) [periplasm] | several | - | WP_035617354.1 or WP_084141720.1 or (WP_035617354.1 and WP_035617550.1) or (WP_035617550.1 and WP_084141720.1) | -
Murein crosslinking transpeptidase 1A:(A2pm->D-ala) (periplasm) | Three linked disacharide pentapeptide murein units (uncrosslinked, middle of chain) => 2 D-Alanine + Three disacharide linked murein units (pentapeptide crosslinked tetrapeptide (A2pm->D-ala) tetrapeptide corsslinked tetrapeptide (A2pm->D-ala)) (middle of chain) | periplasm | - | WP_035615784.1 or WP_084141720.1 | -
Murein D,D-carboxypeptidase (murein5px4px4p) (periplasm) | H2O + Three disacharide linked murein units (pentapeptide crosslinked tetrapeptide (A2pm->D-ala) tetrapeptide corsslinked tetrapeptide (A2pm->D-ala)) (middle of chain) => D-Alanine + Three disacharide linked murein units (tetrapeptide crosslinked tetrapeptide (A2pm->D-ala) & tetrapeptide corsslinked tetrapeptide (A2pm->D-ala)) (middle of chain) | periplasm | 3.4.16.4 | WP_051618688.1 or WP_084141528.1 or WP_084142185.1 | -

Genes: WP_035615784.1, WP_084141720.1, WP_051618688.1, WP_084141528.1, WP_084142185.1, WP_035615610.1, WP_035617354.1, WP_084141273.1, WP_084141593.1, WP_035617550.1

Subsystem: Murein Biosynthesis